463014.3 (emmamglass/ProbioticsAndWomensHealth): Benzoate degradation
Organism: Bordetella flabilis
24 reactions and 82 genes.
The model file names no subsystems; reactions are grouped by the subsystem or pathway that their identifiers have in BiGG, VMH, KEGG or MetaCyc, so a group may be only a fragment of its pathway.
Identifiers like bfz:BAU07_04450 are KEGG genes, often of other species, which seem to stand in for this genome's matching genes.

- H2O + 2-Pyrone-4,6-dicarboxylate ⇌ 4-Carboxy-2-hydroxyhexa-2,4-dienedioate + H+ in the cytosol. 2-Pyrone-4,6-dicarboxylate lactonohydrolase (EC 3.1.1.57), encoded by bfz:BAU07_04450 or boh:AKI39_09600 or bfz:BAU07_07810 or bfz:BAU07_04035 or gmr:GmarT_08140 or pcj:CUJ87_23740 or bfz:BAU07_03750 or bpar:BN117_2264 or bfz:BAU07_19595 or bfz:BAU07_24140 or bcen:DM39_1238 or bfz:BAU07_16320 or star:G3545_13620 or bfz:BAU07_13120 or bfz:BAU07_13515.
- 4-Oxalomesaconate ⇌ 4-Carboxy-2-hydroxyhexa-2,4-dienedioate in the cytosol. rxn07630 (EC 5.3.3.10), encoded by bfz:BAU07_13775.
- NADPH + H+ + Acetoacetyl-CoA ⇌ (S)-3-Hydroxybutyryl-CoA + NADP in the cytosol. (S)-3-Hydroxybutanoyl-CoA:NADP+ oxidoreductase (EC 1.1.1.157), encoded by bfz:BAU07_12470 or bfz:BAU07_01640 or bfz:BAU07_24130 or rpj:N234_06070 or rme:Rmet_0974.
- 4-Carboxymuconolactone + H+ → 3-oxoadipate-enol-lactone + CO2 in the cytosol. 4-Carboxymuconolactone carboxy-lyase (EC 4.1.1.44), encoded by bst:GYO_2934 or gsu:GSU1313 or bfz:BAU07_15815 or bfz:BAU07_07860 or bfz:BAU07_25230 or amq:AMETH_1373 or rhy:RD110_24780 or bfz:BAU07_19580 or bfz:BAU07_13125 or tos:Theos_2208 or dti:Desti_1163 or npe:Natpe_2029 or bfz:BAU07_09680.
- 3-oxoadipate-enol-lactone + H2O ⇌ 3-Oxoadipate + H+ in the cytosol. 4-Carboxymethylbut-3-en-4-olide enol-lactonohydrolase (EC 3.1.1.24), encoded by bfz:BAU07_15815 or bfz:BAU07_14715 or mamo:A6B35_09690 or lih:L63ED372_00061 or pmy:Pmen_1295 or abq:ABAZ39_30430 or agv:OJF2_65020 or bfz:BAU07_21705 or mmr:Mmar10_0314 or bfz:BAU07_19870 or otk:C6570_04000 or bfz:BAU07_19895.
- NADP + 3-Oxoadipate ⇌ Maleylacetate + NADPH + H+ in the cytosol. 3-oxoadipate:NADP+ oxidoreductase (EC 1.3.1.32), encoded by bfz:BAU07_03790 or bfz:BAU07_00060 or bfz:BAU07_13495.
- 3-Oxoadipate + NAD ⇌ Maleylacetate + NADH + H+ in the cytosol. 3-oxoadipate:NAD+ oxidoreductase (EC 1.3.1.32), encoded by bfz:BAU07_03790 or bfz:BAU07_00060 or bfz:BAU07_13495.
- Succinyl-CoA + 3-Oxoadipate ⇌ Succinate + 3-Oxoadipyl-CoA in the cytosol. Succinyl-CoA:3-oxoadipate CoA-transferase (EC 2.8.3.6), encoded by bfz:BAU07_14495 or bfz:BAU07_01740 or bfz:BAU07_11790 or bfz:BAU07_11785 or bfz:BAU07_01735 or bfz:BAU07_14490.
- 3-Hydroxypimelyl-CoA + NAD ⇌ 3-Ketopimelyl-CoA + NADH + H+ in the cytosol. 3-hydroxypimeloyl-CoA:NAD+ oxidoreductase (EC 1.1.1.259), encoded by bfz:BAU07_24935 or malu:KU6B_13460.
- CoA + 3-Ketopimelyl-CoA ⇌ Glutaryl-CoA + Acetyl-CoA in the cytosol. dicarboxylate 3oxoacyl-coa thiolase (c7:0) (EC 2.3.1.-), encoded by bfz:BAU07_09860 or bfz:BAU07_24930.
- 4-Carboxymuconolactone → 3-Carboxy-cis,cis-muconate + H+ in the cytosol. 2-Carboxy-2,5-dihydro-5-oxofuran-2-acetate lyase (decyclizing) (EC 5.5.1.2), encoded by bfz:BAU07_15810 or bfz:BAU07_11800.
- 4-Carboxy-4-hydroxy-2-oxoadipate ⇌ 4-Oxalomesaconate + H2O in the cytosol. 2-Hydroxy-4-oxobutane-1,2,4-tricarboxylate 2,3-hydro-lyase (EC 4.2.1.83), encoded by bfz:BAU07_13780.
- ATP + CoA + Benzoate → Benzoyl-CoA + PPi + AMP + H+ in the cytosol. Benzoate:CoA ligase (AMP-forming) (EC 6.2.1.25), encoded by bfz:BAU07_21260.
- NADH + O2 + H+ + Benzoate → cis-1,2-dihydroxybenzoate + NAD in the cytosol. benzoate 1,2-dioxygenase (EC 1.14.12.10), encoded by hoh:Hoch_5279 or dlu:A6035_05575.
- NADPH + O2 + H+ + Benzoate → NADP + cis-1,2-dihydroxybenzoate in the cytosol. rxn03898 (EC 1.14.12.10), encoded by hoh:Hoch_5279 or dlu:A6035_05575.
- 2,3-Dihydroxybenzoate + H+ → CO2 + Catechol in the cytosol. 2,3-Dihydroxybenzoate carboxy-lyase (EC 4.1.1.46), encoded by bfz:BAU07_14205.
- O2 + Catechol → cis,cis-Muconate + 2 H+ in the cytosol. Catechol:oxygen 1,2-oxidoreductase(decyclizing) (EC 1.13.11.1), encoded by bfz:BAU07_04270.
- O2 + Catechol → 2-Hydroxymuconic semialdehyde + H+ in the cytosol. Catechol:oxygen 2,3-oxidoreductase(decyclizing) (EC 1.13.11.2), encoded by shum:STHU_43530.
- Parapyruvate ⇌ 2 Pyruvate in the cytosol. 4-Hydroxy-4-Methyl-2-Oxoglutarate Pyruvate-Lyase (Pyruvate-Forming) (EC 4.1.3.17), encoded by stre:GZL_00903 or pspu:NA29_21475 or ctes:O987_11415 or halu:HUG12_04615 or bfz:BAU07_23555.
- 4-Carboxy-4-hydroxy-2-oxoadipate ⇌ Pyruvate + Oxaloacetate in the cytosol. 4-Carboxy-4-Hydroxy-2-Oxoadipate Oxaloacetate-Lyase (Pyruvate-Forming) (EC 4.1.3.17), encoded by stre:GZL_00903 or pspu:NA29_21475 or ctes:O987_11415 or halu:HUG12_04615 or bfz:BAU07_23555.
- 3-Sulfocatechol + H2O + O2 → 2 H+ + Sulfite + 2-Hydroxymuconate in the cytosol. 2,3-dihydroxybenzenesulfonate 2,3-dioxygenase (EC 1.13.11.2), encoded by shum:STHU_43530.
- 2-Hydroxymuconate ⇌ 4-Oxalocrotonate in the cytosol. 4-oxalocrotonate tautomerase (EC 5.3.2.-, 5.3.2.6), encoded by bfz:BAU07_17800 or bfz:BAU07_08580 or bfz:BAU07_11195 or byi:BYI23_B008580.
- 2-Hydroxycyclohexane-1-carboxyl-CoA + NAD → 2-Oxocyclohexane-1-carbonyl-CoA + NADH + H+ in the cytosol. rxn03864 (EC 1.1.1.-), encoded by bfz:BAU07_12760 or aac:Aaci_1211 or cag:Cagg_0178 or bfz:BAU07_15825.
- O2 + Protocatechuate → 3-Carboxy-cis,cis-muconate + 2 H+ in the cytosol. Protocatechuate:oxygen 3,4-oxidoreductase (decyclizing) (EC 1.13.11.3), encoded by bfz:BAU07_15805 or bfz:BAU07_15800.